# Base excision repair - Spiribacter salinus
KEGG pathway ssal03410
Organism: Spiribacter salinus (Prokaryotes > Bacteria > other Gammaproteobacteria > Spiribacter)
Derived from the reference map by orthology, which does not show that the pathway is active here.
Class: Genetic Information Processing > Replication and repair

## Genes
  SPISAL_02490: Endonuclease III [K10773; EC 3.2.2.-, 4.2.99.18]
  SPISAL_00945: A/G-specific adenine glycosylase [K03575; EC 3.2.2.31]
  SPISAL_00725: formamidopyrimidine-DNA glycosylase [K10563; EC 3.2.2.23, 4.2.99.18]
  SPISAL_02605: uracil-DNA glycosylase, family 4 [K21929; EC 3.2.2.27]
  SPISAL_06045: uracil-DNA glycosylase [K21929; EC 3.2.2.27]
  SPISAL_01010: exodeoxyribonuclease III [K01142; EC 3.1.11.2]
  SPISAL_01275: exodeoxyribonuclease III [K01142; EC 3.1.11.2]
  SPISAL_08280: DNA polymerase I [K02335; EC 2.7.7.7]
  SPISAL_04325: single-stranded-DNA-specific exonuclease RecJ [K07462; EC 3.1.-.-]
  SPISAL_03265: DNA ligase, NAD-dependent [K01972; EC 6.5.1.2]
